# Arachis hypogaea (part 5 of 7)

GT16 (4): HN873_042991 [XLT50387.1]; HN873_007628 [XLT85875.1]; HN51_035268 [XLS85102.1]; HN51_011215 [XLS50538.1]
GT17 (20): HN51_067099 (fragment) [XLS91091.1]; HN873_053052 [XLT60448.1]; HN873_019833 [XLT63309.1]; HN51_064030 [XLS79805.1]; HN873_056789 [XLT25497.1]; HN873_045766 [XLT53162.1]; HN51_037989 [XLS87823.1]; HN51_013979 [XLS53302.1]; HN873_002471 [XLT80718.1]; HN873_037596 [XLT44992.1]; HN51_067098 (fragment) [XLS91090.1]; HN51_008387 [XLS58632.1]; HN51_071215 [XLS95207.1]; HN51_002399 [XLS45534.1]; HN873_010485 [XLT88732.1]; HN873_049108 (fragment) [XLT56504.1]; HN873_016224 [XLT94562.1]; HN51_016788 [XLS62560.1]; HN873_049109 (fragment) [XLT56505.1]; HN51_041585 [XLS98850.1]
GT19 (4): HN51_054187 [XLT08394.1]; HN873_028488 [XLT72062.1]; HN873_066357 [XLT35065.1]; HN51_027469 [XLS70604.1]
GT20 (45): HN51_044334 [XLT05585.1]; HN51_007345 [XLS57590.1]; HN873_001910 (fragment) [XLT80157.1]; HN873_030499 [XLT74073.1]; HN873_045620 [XLT53016.1]; HN873_016990 [XLT95328.1]; HN51_062855 [XLS78630.1]; HN873_052147 [XLT59543.1]; HN51_011377 [XLS50700.1]; HN873_007796 [XLT86043.1]; HN873_010099 [XLT88346.1]; HN51_060903 [XLT15213.1]; HN873_068959 [XLT37667.1]; HN873_036408 [XLT43804.1]; HN51_040292 (fragment) [XLS97557.1]; HN51_013846 [XLS53169.1]; HN873_051168 [XLT58564.1]; HN51_037608 [XLS87442.1]; HN873_009029 (fragment) [XLT87276.1]; HN873_037805 [XLT45201.1]; HN51_070289 [XLS94281.1]; HN873_063426 [XLT32134.1]; HN873_073166 [XLT41874.1]; HN51_038588 [XLS88422.1]; HN51_037849 [XLS87683.1]; HN51_013606 [XLS52929.1]; HN51_035419 [XLS85253.1]; HN51_002208 [XLS45343.1]; HN873_002278 [XLT80525.1]; HN51_064234 [XLS80009.1]; HN51_069311 [XLS93303.1]; HN873_043142 [XLT50538.1]; HN873_015154 [XLT93492.1]; HN873_010347 [XLT88594.1]; HN873_024336 [XLT67897.1]; HN51_009145 [XLS59390.1]; HN873_045369 [XLT52765.1]; HN873_055469 (fragment) [XLT24177.1]; HN51_001869 (fragment) [XLS45004.1]; HN51_029425 [XLS72560.1]; HN873_046386 [XLT53782.1]; HN51_068457 (fragment) [XLS92449.1]; HN873_010179 (fragment) [XLT88426.1]; HN51_056758 [XLT10965.1]; HN51_026385 [XLS66411.1]
GT21 (8): HN873_016414 [XLT94752.1]; HN51_011709 [XLS51032.1]; HN51_035736 [XLS85570.1]; HN51_008571 [XLS58816.1]; HN873_052876 [XLT60272.1]; HN51_071040 [XLS95032.1]; HN873_043474 [XLT50870.1]; HN873_008130 [XLT86377.1]
GT22 (22): HN51_049968 [XLT00617.1]; HN873_002285 (fragment) [XLT80532.1]; HN51_061385 [XLS77160.1]; HN873_066054 [XLT34762.1]; HN873_037798 [XLT45194.1]; HN873_028304 [XLT71878.1]; HN873_007976 [XLT86223.1]; HN873_058699 [XLT27407.1]; HN51_027290 [XLS70425.1]; HN51_053904 [XLT08111.1]; HN873_034961 [XLT42357.1]; HN873_021660 [XLT65221.1]; HN51_002215 (fragment) [XLS45350.1]; HN51_024306 [XLS64332.1]; HN873_043320 [XLT50716.1]; HN51_064227 [XLS80002.1]; HN51_011559 [XLS50882.1]; HN51_035591 [XLS85425.1]; HN873_000407 [XLT78654.1]; HN873_026518 (fragment) [XLT70079.1]; HN51_019703 (fragment) [XLS68680.1]; HN51_000392 [XLS43527.1]
GT24 (4): HN873_070295 [XLT39003.1]; HN51_030741 [XLS73876.1]; HN51_058120 [XLT12430.1]; HN873_031806 [XLT75532.1]
GT28 (17): HN51_017317 [XLS63089.1]; HN51_064066 [XLS79841.1]; HN873_033260 [XLT76986.1]; HN873_002440 [XLT80687.1]; HN51_013865 [XLS53188.1]; HN873_037633 [XLT45029.1]; HN873_071766 [XLT40474.1]; HN873_045641 [XLT53037.1]; HN51_059536 [XLT13846.1]; HN51_002369 [XLS45504.1]; HN873_010366 [XLT88613.1]; HN51_042108 [XLS99373.1]; HN873_057200 [XLT25908.1]; HN873_020369 [XLT63845.1]; HN51_037870 [XLS87704.1]; HN51_032348 [XLS75483.1]; HN873_043106 (fragment) [XLT50502.1]
GT29 (20): HN873_009148 [XLT87395.1]; HN51_016571 [XLS62343.1]; HN873_019612 [XLT63088.1]; HN873_041500 [XLT48896.1]; HN51_041329 [XLS98594.1]; HN51_009811 (fragment) [XLS49134.1]; HN873_026122 [XLT69683.1]; HN51_043079 [XLT04330.1]; HN873_056528 [XLT25236.1]; HN873_041511 [XLT48907.1]; HN51_009799 [XLS49122.1]; HN873_006201 (fragment) [XLT84448.1]; HN51_012694 [XLS52017.1]; HN873_062115 [XLT30823.1]; HN51_033803 [XLS83637.1]; HN51_019315 [XLS68292.1]; HN873_044519 (fragment) [XLT51915.1]; HN873_006190 [XLT84437.1]; HN51_036765 [XLS86599.1]; HN51_033814 [XLS83648.1]
GT30 (3): HN51_020992 (fragment) [XLS46634.1]; HN873_055414 (fragment) [XLT24122.1]; HN51_040238 (fragment) [XLS97503.1]
GT31 (154): HN51_051703 (fragment) [XLT02352.1]; HN873_006411 (fragment) [XLT84658.1]; HN873_034042 (fragment) [XLT77768.1]; HN51_063549 [XLS79324.1]; HN873_038156 [XLT45552.1]; HN873_011935 (fragment) [XLT90260.1]; HN873_067618 (fragment) [XLT36326.1]; HN873_062262 [XLT30970.1]; HN51_020998 [XLS46640.1]; HN51_010860 [XLS50183.1]; HN873_017020 [XLT95358.1]; HN51_068914 [XLS92906.1]; HN873_042864 [XLT50260.1]; HN873_003612 [XLT81859.1]; HN51_067361 [XLS91353.1]; HN51_064272 [XLS80047.1]; HN873_045522 [XLT52918.1]; HN873_030438 (fragment) [XLT74012.1]; HN51_002166 [XLS45301.1]; HN51_066409 [XLS90401.1]; HN873_027114 (fragment) [XLT70675.1]; HN51_035143 [XLS84977.1]; HN51_018441 [XLS67418.1]; HN51_069467 [XLS93459.1]; HN51_011059 [XLS50382.1]; HN51_019133 [XLS68110.1]; HN873_014998 [XLT93336.1]; HN51_041100 (fragment) [XLS98365.1]; HN51_065597 (fragment) [XLS89589.1]; HN51_007649 [XLS57894.1]; HN51_043225 [XLT04476.1]; HN51_012565 [XLS51888.1]; HN51_069009 [XLS93001.1]; HN873_051332 [XLT58728.1]; HN873_050869 [XLT58265.1]; HN51_044163 (fragment) [XLT05414.1]; HN51_036630 [XLS86464.1]; HN873_051519 [XLT58915.1]; HN51_007738 [XLS57983.1]; HN51_033996 [XLS83830.1]; HN51_029367 (fragment) [XLS72502.1]; HN51_007768 [XLS58013.1]; HN873_026256 [XLT69817.1]; HN873_043901 (fragment) [XLT51297.1]; HN873_048415 [XLT55811.1]; HN873_007468 [XLT85715.1]; HN873_049370 [XLT56766.1]; HN51_046184 [XLS80353.1]; HN51_002796 [XLS45931.1]; HN873_062263 [XLT30971.1]; HN51_069650 [XLS93642.1]; HN873_061927 [XLT30635.1]; HN873_024466 [XLT68027.1]; HN51_047046 (fragment) [XLS81215.1]; HN51_005087 [XLS55332.1]; HN873_003426 [XLT81673.1]; HN873_044379 [XLT51775.1]; HN51_038368 [XLS88202.1]; HN873_002885 [XLT81132.1]; HN51_048306 (fragment) [XLS82475.1]; HN873_002233 [XLT80480.1]; HN51_043188 [XLT04439.1]; HN873_036492 [XLT43888.1]; HN51_009175 [XLS59420.1]; HN873_010255 [XLT88502.1]; HN51_010016 (fragment) [XLS49339.1]; HN51_035103 [XLS84937.1]; HN51_002498 [XLS45633.1]; HN873_021477 (fragment) [XLT65038.1]; HN51_029125 (fragment) [XLS72260.1]; HN873_015552 [XLT93890.1]; HN51_063961 [XLS79736.1]; HN873_037845 [XLT45241.1]; HN873_063237 (fragment) [XLT31945.1]; HN873_064335 (fragment) [XLT33043.1]; HN51_035142 [XLS84976.1]; HN51_006961 (fragment) [XLS57206.1]; HN51_057369 [XLT11679.1]; HN51_070229 [XLS94221.1]; HN51_042894 [XLT04145.1]; HN873_061232 [XLT29940.1]; HN873_015794 [XLT94132.1]; HN51_045162 (fragment) [XLT06413.1]; HN873_007467 [XLT85714.1]; HN873_042824 [XLT50220.1]; HN873_009845 [XLT88092.1]; HN51_031059 (fragment) [XLS74194.1]; HN51_047184 [XLS81353.1]; HN873_015586 [XLT93924.1]; HN51_062939 [XLS78714.1]; HN873_037526 [XLT44922.1]; HN873_020260 [XLT63736.1]; HN51_052451 [XLT03100.1]; HN873_014777 (fragment) [XLT93115.1]; HN873_057306 [XLT26014.1]; HN51_033434 (fragment) [XLS76569.1]; HN873_025233 [XLT68794.1]; HN51_017212 [XLS62984.1]; HN873_041697 [XLT49093.1]; HN873_069569 [XLT38277.1]; HN873_050775 [XLT58171.1]; HN873_045110 [XLT52506.1]; HN51_042004 [XLS99269.1]; HN51_043224 [XLT04475.1]; HN51_034969 [XLS84803.1]; HN51_019421 [XLS68398.1]; HN51_013363 [XLS52686.1]; HN873_010872 [XLT89119.1]; HN51_068887 [XLS92879.1]; HN51_010990 [XLS50313.1]; HN51_030134 [XLS73269.1]; HN51_037357 [XLS87191.1]; HN51_019450 [XLS68427.1]; HN873_039149 [XLT46545.1]; HN51_052688 [XLT03337.1]; HN51_054871 (fragment) [XLT09078.1]; HN873_050747 [XLT58143.1]; HN873_071324 (fragment) [XLT40032.1]; HN873_013671 [XLT91996.1]; HN873_007269 [XLT85516.1]; HN873_026257 [XLT69818.1]; HN873_060237 (fragment) [XLT28945.1]; HN873_009012 [XLT87259.1]; HN873_062226 [XLT30934.1]; HN873_046156 [XLT53552.1]; HN873_060979 [XLT29687.1]; HN873_007400 [XLT85647.1]; HN873_062702 (fragment) [XLT31410.1]; HN873_063236 [XLT31944.1]; HN873_030202 (fragment) [XLT73776.1]; HN873_040264 (fragment) [XLT47660.1]; HN873_025936 [XLT69497.1]; HN51_007194 [XLS57439.1]; HN51_059111 (fragment) [XLT13421.1]; HN873_042863 [XLT50259.1]; HN873_024994 [XLT68555.1]; HN51_018200 [XLS67177.1]; HN51_037752 [XLS87586.1]; HN873_037120 [XLT44516.1]; HN873_042688 [XLT50084.1]; HN51_011060 [XLS50383.1]; HN873_031220 [XLT74946.1]; HN51_026505 [XLS66531.1]; HN873_052092 [XLT59488.1]; HN873_002575 [XLT80822.1]; HN873_008570 (fragment) [XLT86817.1]; HN51_005891 [XLS56136.1]; HN51_007975 [XLS58220.1]; HN873_026226 [XLT69787.1]; HN51_019449 [XLS68426.1]
GT31 (154): HN51_003327 [XLS46462.1]; HN873_015458 [XLT93796.1]; HN51_013755 [XLS53078.1]; HN51_044162 [XLT05413.1]
GT32 (37): HN51_005179 [XLS55424.1]; HN51_005184 [XLS55429.1]; HN51_066496 [XLS90488.1]; HN873_012898 [XLT91223.1]; HN51_005177 [XLS55422.1]; HN51_005180 [XLS55425.1]; HN51_066492 [XLS90484.1]; HN51_066490 [XLS90482.1]; HN873_048504 [XLT55900.1]; HN51_066498 [XLS90490.1]; HN873_069590 (fragment) [XLT38298.1]; HN51_057388 (fragment) [XLT11698.1]; HN51_030393 [XLS73528.1]; HN873_012905 [XLT91230.1]; HN873_012902 [XLT91227.1]; HN873_069600 (fragment) [XLT38308.1]; HN873_048496 [XLT55892.1]; HN873_012901 [XLT91226.1]; HN873_012899 [XLT91224.1]; HN873_048499 [XLT55895.1]; HN51_066493 [XLS90485.1]; HN51_066491 [XLS90483.1]; HN873_012900 [XLT91225.1]; HN873_005416 [XLT83663.1]; HN873_048502 [XLT55898.1]; HN873_031482 [XLT75208.1]; HN873_040204 [XLT47600.1]; HN51_057808 [XLT12118.1]; HN873_007738 (fragment) [XLT85985.1]; HN873_048497 [XLT55893.1]; HN51_005181 [XLS55426.1]; HN873_069986 [XLT38694.1]; HN51_022769 [XLS48411.1]; HN51_005178 [XLS55423.1]; HN51_048249 [XLS82418.1]; HN873_048498 [XLT55894.1]; HN51_011321 (fragment) [XLS50644.1]
GT33 (4): HN51_035205 [XLS85039.1]; HN51_011144 [XLS50467.1]; HN873_042925 [XLT50321.1]; HN873_007557 [XLT85804.1]
GT34 (23): HN51_057260 [XLT11570.1]; HN51_002647 (fragment) [XLS45782.1]; HN873_037343 [XLT44739.1]; HN51_006021 (fragment) [XLS56266.1]; HN873_047655 [XLT55051.1]; HN51_020789 [XLS69766.1]; HN873_058490 (fragment) [XLT27198.1]; HN51_063060 [XLS78835.1]; HN51_006642 [XLS56887.1]; HN873_027614 [XLT71175.1]; HN873_036615 [XLT44011.1]; HN873_002733 (fragment) [XLT80980.1]; HN873_069460 [XLT38168.1]; HN873_003342 [XLT81589.1]; HN51_065639 [XLS89631.1]; HN51_063775 [XLS79550.1]; HN873_012118 [XLT90443.1]; HN51_068365 [XLS92357.1]; HN873_014450 [XLT92788.1]; HN51_003242 [XLS46377.1]; HN51_004429 [XLS54674.1]; HN873_050225 [XLT57621.1]; HN873_013809 (fragment) [XLT92134.1]
GT35 (21): HN873_031418 [XLT75144.1]; HN51_032865 [XLS76000.1]; HN873_045558 [XLT52954.1]; HN873_042823 (fragment) [XLT50219.1]; HN51_013789 [XLS53112.1]; HN51_035102 (fragment) [XLS84936.1]; HN873_000402 [XLT78649.1]; HN51_060104 [XLT14414.1]; HN51_061391 [XLS77166.1]; HN51_030328 [XLS73463.1]; HN51_000387 [XLS43522.1]; HN873_072351 [XLT41059.1]; HN873_036607 (fragment) [XLT44003.1]; HN51_037788 [XLS87622.1]; HN873_070052 [XLT38760.1]; HN51_057871 [XLT12181.1]; HN51_063053 (fragment) [XLS78828.1]; HN873_033786 [XLT77512.1]; HN51_066763 (fragment) [XLS90755.1]; HN873_034967 [XLT42363.1]; HN873_010289 [XLT88536.1]
GT37 (16): HN51_069032 [XLS93024.1]; HN873_003352 [XLT81599.1]; HN51_020793 [XLS69770.1]; HN873_027618 [XLT71179.1]; HN873_065397 [XLT34105.1]; HN51_026730 [XLS69865.1]; HN51_003255 [XLS46390.1]; HN873_015434 (fragment) [XLT93772.1]; HN51_063037 [XLS78812.1]; HN51_007627 (fragment) [XLS57872.1]; HN873_050893 [XLT58289.1]; HN51_033597 [XLS83431.1]; HN873_027716 [XLT71290.1]; HN873_036593 [XLT43989.1]; HN873_041289 [XLT48685.1]; HN51_053237 [XLT07444.1]
GT41 (13): HN51_055168 [XLT09375.1]; HN51_028303 [XLS71438.1]; HN873_004365 (fragment) [XLT82612.1]; HN873_004371 (fragment) [XLT82618.1]; HN873_029341 [XLT72915.1]; HN51_021726 (fragment) [XLS47368.1]; HN51_014510 [XLS60282.1]; HN873_054961 [XLT23669.1]; HN873_067340 [XLT36048.1]; HN51_021749 (fragment) [XLS47391.1]; HN51_021756 (fragment) [XLS47398.1]; HN873_041223 [XLT48619.1]; HN51_039795 [XLS97060.1]
GT43 (16): HN873_055400 [XLT24108.1]; HN51_040227 [XLS97492.1]; HN51_059691 [XLT14001.1]; HN51_006712 [XLS56957.1]; HN873_050303 [XLT57699.1]; HN873_061427 [XLT30135.1]; HN51_052890 [XLT03539.1]; HN873_025414 [XLT68975.1]; HN51_018616 [XLS67593.1]; HN873_018581 [XLT62057.1]; HN51_032508 [XLS75643.1]; HN873_033424 [XLT77150.1]; HN873_071924 [XLT40632.1]; HN873_014524 [XLT92862.1]; HN51_068438 [XLS92430.1]; HN51_015732 [XLS61504.1]
GT47 (151): HN873_070143 [XLT38851.1]; HN51_064052 [XLS79827.1]; HN51_065785 [XLS89777.1]; HN51_002384 [XLS45519.1]; HN51_030590 [XLS73725.1]; HN51_029833 (fragment) [XLS72968.1]; HN873_002739 [XLT80986.1]; HN51_008607 [XLS58852.1]; HN873_048763 (fragment) [XLT56159.1]; HN873_026040 [XLT69601.1]; HN51_050452 (fragment) [XLT01101.1]; HN51_002383 [XLS45518.1]; HN51_033578 [XLS83412.1]; HN873_068449 [XLT37157.1]; HN51_040073 [XLS97338.1]; HN873_043510 [XLT50906.1]; HN51_011743 [XLS51066.1]; HN51_059662 [XLT13972.1]; HN873_031650 [XLT75376.1]; HN51_032479 [XLS75614.1]; HN873_037619 [XLT45015.1]; HN873_018849 [XLT62325.1]; HN873_029894 (fragment) [XLT73468.1]; HN873_059208 (fragment) [XLT27916.1]; HN873_067453 (fragment) [XLT36161.1]; HN873_018719 (fragment) [XLT62195.1]; HN873_033394 [XLT77120.1]; HN51_042991 [XLT04242.1]; HN51_057960 [XLT12270.1]; HN873_020117 [XLT63593.1]; HN51_071017 [XLS95009.1]; HN51_012739 (fragment) [XLS52062.1]; HN51_020817 [XLS69794.1]; HN873_010913 [XLT89160.1]; HN873_020254 [XLT63730.1]; HN51_005588 (fragment) [XLS55833.1]; HN51_015990 [XLS61762.1]; HN51_007789 [XLS58034.1]; HN51_045931 [XLT07182.1]; HN51_004771 [XLS55016.1]; HN873_019327 [XLT62803.1]; HN51_015865 (fragment) [XLS61637.1]; HN51_033184 [XLS76319.1]; HN51_041727 [XLS98992.1]; HN51_060706 [XLT15016.1]; HN873_007083 [XLT85330.1]; HN873_065136 [XLT33844.1]; HN873_030207 (fragment) [XLT73781.1]; HN873_072965 [XLT41673.1]; HN51_040501 [XLS97766.1]; HN873_056181 [XLT24889.1]; HN873_056928 [XLT25636.1]; HN873_016451 [XLT94789.1]; HN873_042483 [XLT49879.1]; HN873_009199 (fragment) [XLT87446.1]; HN873_057308 [XLT26016.1]; HN51_010672 [XLS49995.1]; HN873_002454 [XLT80701.1]; HN51_063769 [XLS79544.1]; HN873_027480 [XLT71041.1]; HN873_071885 [XLT40593.1]; HN873_037618 [XLT45014.1]; HN873_035900 [XLT43296.1]; HN873_024089 [XLT67650.1]; HN873_019967 [XLT63443.1]; HN51_036653 (fragment) [XLS86487.1]; HN51_029130 (fragment) [XLS72265.1]; HN873_046200 [XLT53596.1]; HN51_041887 [XLS99152.1]; HN873_030964 [XLT74538.1]; HN873_004939 [XLT83186.1]; HN51_038411 [XLS88245.1]; HN51_065969 [XLS89961.1]; HN51_036815 [XLS86649.1]; HN873_012278 [XLT90603.1]; HN51_055276 (fragment) [XLT09483.1]; HN873_027642 [XLT71203.1]; HN873_055668 [XLT24376.1]; HN51_020658 [XLS69635.1]; HN873_041568 [XLT48964.1]; HN51_064051 [XLS79826.1]; HN51_050697 [XLT01346.1]; HN51_016922 [XLS62694.1]; HN873_069242 [XLT37950.1]; HN51_014308 [XLS60080.1]; HN873_037339 [XLT44735.1]; HN51_059654 [XLT13964.1]; HN51_022306 [XLS47948.1]; HN51_001397 [XLS44532.1]; HN51_062331 [XLS78106.1]; HN873_039732 [XLT47128.1]; HN51_068866 [XLS92858.1]; HN873_034113 [XLT77839.1]; HN51_016305 [XLS62077.1]; HN51_017207 [XLS62979.1]; HN51_033871 [XLS83705.1]; HN873_071895 [XLT40603.1]; HN873_008160 [XLT86407.1]; HN873_059455 [XLT28163.1]; HN873_014392 [XLT92717.1]; HN51_004587 [XLS54832.1]; HN873_046654 [XLT54050.1]; HN51_035772 [XLS85606.1]; HN873_066829 (fragment) [XLT35537.1]; HN51_040995 [XLS98260.1]; HN51_012740 (fragment) [XLS52063.1]; HN51_056255 [XLT10462.1]; HN873_052848 [XLT60244.1]; HN51_028826 (fragment) [XLS71961.1]; HN873_057092 [XLT25800.1]; HN51_047804 [XLS81973.1]; HN51_002653 [XLS45788.1]; HN51_034772 [XLS84606.1]; HN51_006518 [XLS56763.1]; HN873_012467 [XLT90792.1]; HN873_072696 [XLT41404.1]; HN873_044562 [XLT51958.1]; HN873_050723 [XLT58119.1]; HN51_043236 (fragment) [XLT04487.1]; HN873_047810 [XLT55206.1]; HN873_044404 (fragment) [XLT51800.1]; HN873_011226 [XLT89551.1]; HN873_034383 [XLT78109.1]; HN873_002455 [XLT80702.1]; HN51_057045 [XLT11252.1]; HN873_033392 [XLT77118.1]; HN51_064664 [XLS88656.1]; HN51_026147 [XLS66173.1]; HN873_015610 [XLT93948.1]; HN51_060441 [XLT14751.1]; HN51_022742 (fragment) [XLS48384.1]; HN873_062026 [XLT30734.1]; HN51_033444 [XLS76579.1]; HN873_050144 [XLT57540.1]; HN873_021946 (fragment) [XLT65507.1]; HN51_032481 [XLS75616.1]; HN873_009198 (fragment) [XLT87445.1]; HN873_001423 [XLT79670.1]; HN51_019231 [XLS68208.1]; HN51_042002 [XLS99267.1]; HN873_055240 [XLT23948.1]; HN873_006269 [XLT84516.1]; HN51_017075 [XLS62847.1]; HN873_005386 (fragment) [XLT83633.1]; HN51_003558 [XLS53803.1]; HN51_009876 [XLS49199.1]; HN873_048005 [XLT55401.1]; HN51_068054 [XLS92046.1]; HN51_029890 [XLS73025.1]; HN873_041270 [XLT48666.1]
GT47 (151): HN51_024580 (fragment) [XLS64606.1]
GT48 (106): HN873_005170 (fragment) [XLT83417.1]; HN873_063929 [XLT32637.1]; HN51_012844 [XLS52167.1]; HN51_059442 [XLT13752.1]; HN51_045368 (fragment) [XLT06619.1]; HN873_050138 [XLT57534.1]; HN51_012850 (fragment) [XLS52173.1]; HN51_000623 [XLS43758.1]; HN51_068214 (fragment) [XLS92206.1]; HN873_043006 [XLT50402.1]; HN873_041473 [XLT48869.1]; HN51_044400 [XLT05651.1]; HN51_043360 (fragment) [XLT04611.1]; HN51_011961 [XLS51284.1]; HN51_006511 (fragment) [XLS56756.1]; HN873_023694 [XLT67255.1]; HN51_055721 (fragment) [XLT09928.1]; HN51_044829 [XLT06080.1]; HN873_001229 (fragment) [XLT79476.1]; HN51_011850 (fragment) [XLS51173.1]; HN873_055951 (fragment) [XLT24659.1]; HN873_062412 (fragment) [XLT31120.1]; HN51_056433 [XLT10640.1]; HN51_054801 (fragment) [XLT09008.1]; HN51_004573 (fragment) [XLS54818.1]; HN51_011849 (fragment) [XLS51172.1]; HN51_051802 (fragment) [XLT02451.1]; HN51_043520 [XLT04771.1]; HN873_070642 (fragment) [XLT39350.1]; HN51_043441 (fragment) [XLT04692.1]; HN51_036930 [XLS86764.1]; HN51_006512 (fragment) [XLS56757.1]; HN51_007859 (fragment) [XLS58104.1]; HN873_015680 (fragment) [XLT94018.1]; HN51_040341 (fragment) [XLS97606.1]; HN51_029740 [XLS72875.1]; HN51_040766 (fragment) [XLS98031.1]; HN873_014386 (fragment) [XLT92711.1]; HN51_061946 (fragment) [XLS77721.1]; HN873_071669 [XLT40377.1]; HN873_026359 [XLT69920.1]; HN873_030813 [XLT74387.1]; HN873_049961 (fragment) [XLT57357.1]; HN873_070639 (fragment) [XLT39347.1]; HN873_024290 [XLT67851.1]; HN51_062719 (fragment) [XLS78494.1]; HN873_066987 (fragment) [XLT35695.1]; HN873_035522 (fragment) [XLT42918.1]; HN51_032249 [XLS75384.1]; HN873_007645 [XLT85892.1]; HN51_001208 (fragment) [XLS44343.1]; HN51_030369 [XLS73504.1]; HN873_033158 [XLT76884.1]; HN51_069691 (fragment) [XLS93683.1]; HN51_033776 [XLS83610.1]; HN873_070011 [XLT38719.1]; HN51_029741 [XLS72876.1]; HN873_008382 [XLT86629.1]; HN873_014385 (fragment) [XLT92710.1]; HN873_068624 [XLT37332.1]; HN51_019550 [XLS68527.1]; HN51_025750 [XLS65776.1]; HN873_044682 [XLT52078.1]; HN873_063495 [XLT32203.1]; HN873_031458 [XLT75184.1]; HN51_058450 (fragment) [XLT12760.1]; HN873_001230 (fragment) [XLT79477.1]; HN873_015679 (fragment) [XLT94017.1]; HN873_044679 [XLT52075.1]; HN51_015833 (fragment) [XLS61605.1]; HN51_035284 [XLS85118.1]; HN51_068047 (fragment) [XLS92039.1]; HN51_056432 [XLT10639.1]; HN51_058454 (fragment) [XLT12764.1]; HN51_011233 [XLS50556.1]; HN873_060341 (fragment) [XLT29049.1]; HN51_068279 [XLS92271.1]; HN873_062496 (fragment) [XLT31204.1]; HN51_061132 [XLS76907.1]; HN873_034704 [XLT42100.1]; HN873_068623 [XLT37331.1]; HN873_067032 (fragment) [XLT35740.1]; HN873_009313 [XLT87560.1]; HN873_012037 (fragment) [XLT90362.1]; HN51_004352 (fragment) [XLS54597.1]; HN51_036334 (fragment) [XLS86168.1]; HN873_008264 (fragment) [XLT86511.1]; HN51_026341 [XLS66367.1]; HN51_043440 (fragment) [XLT04691.1]; HN873_064540 (fragment) [XLT33248.1]; HN51_057832 [XLT12142.1]; HN51_015818 (fragment) [XLS61590.1]; HN873_055515 (fragment) [XLT24223.1]; HN873_062582 [XLT31290.1]; HN51_036932 [XLS86766.1]; HN873_008265 (fragment) [XLT86512.1]; HN873_044076 (fragment) [XLT51472.1]; HN873_030814 [XLT74388.1]; HN873_028564 (fragment) [XLT72138.1]; HN51_007860 (fragment) [XLS58105.1]; HN51_068048 (fragment) [XLS92040.1]; HN873_000645 [XLT78892.1]; HN51_048423 (fragment) [XLS82592.1]; HN51_004480 (fragment) [XLS54725.1]; HN873_062495 (fragment) [XLT31203.1]; HN873_009317 [XLT87564.1]
GT50 (10): HN51_070772 (fragment) [XLS94764.1]; HN873_039205 [XLT46601.1]; HN51_047243 [XLS81412.1]; HN51_033326 [XLS76461.1]; HN873_004574 [XLT82821.1]; HN51_021958 [XLS47600.1]; HN873_034260 [XLT77986.1]; HN873_052600 (fragment) [XLT59996.1]; HN873_072837 [XLT41545.1]; HN51_060582 [XLT14892.1]
GT57 (12): HN873_046636 [XLT54032.1]; HN51_003541 [XLS53786.1]; HN873_021547 [XLT65108.1]; HN873_058603 [XLT27311.1]; HN51_040117 (fragment) [XLS97382.1]; HN873_055282 (fragment) [XLT23990.1]; HN873_055286 (fragment) [XLT23994.1]; HN51_024198 [XLS64224.1]; HN51_049873 [XLT00522.1]; HN51_040113 (fragment) [XLS97378.1]; HN873_011208 [XLT89533.1]; HN51_064647 [XLS88639.1]
GT58 (4): HN51_039238 [XLS96503.1]; HN873_017812 [XLT61288.1]; HN51_014966 [XLS60738.1]; HN873_054375 [XLT23083.1]
GT59 (4): HN51_047999 [XLS82168.1]; HN873_005120 [XLT83367.1]; HN873_039944 [XLT47340.1]; HN51_022475 [XLS48117.1]
GT61 (18): HN51_008905 (fragment) [XLS59150.1]; HN873_054189 (fragment) [XLT22897.1]; HN873_016739 (fragment) [XLT95077.1]; HN873_035156 [XLT42552.1]; HN51_037886 [XLS87720.1]; HN51_064681 (fragment) [XLS88673.1]; HN51_013877 [XLS53200.1]; HN51_013876 (fragment) [XLS53199.1]; HN51_064727 (fragment) [XLS88719.1]; HN873_000248 [XLT78495.1]; HN51_037884 (fragment) [XLS87718.1]; HN51_039056 (fragment) [XLS96321.1]; HN51_015178 [XLS60950.1]; HN873_054196 [XLT22904.1]; HN51_061571 [XLS77346.1]; HN873_018028 [XLT61504.1]; HN51_000236 [XLS43371.1]; HN51_039063 [XLS96328.1]
GT64 (23): HN51_028946 [XLS72081.1]; HN51_009365 (fragment) [XLS59610.1]; HN51_058771 [XLT13081.1]; HN51_009366 (fragment) [XLS59611.1]; HN873_070970 [XLT39678.1]; HN51_068906 [XLS92898.1]; HN873_052275 [XLT59671.1]; HN873_032345 [XLT76071.1]; HN873_068079 [XLT36787.1]; HN873_030016 [XLT73590.1]; HN51_070415 [XLS94407.1]; HN873_015559 [XLT93897.1]; HN51_031280 [XLS74415.1]; HN873_050768 [XLT58164.1]; HN873_017211 [XLT95549.1]; HN51_055892 [XLT10099.1]; HN873_017208 [XLT95546.1]; HN51_009067 [XLS59312.1]; HN873_053383 [XLT60779.1]; HN873_016910 [XLT95248.1]; HN51_071532 [XLS95524.1]; HN51_007745 [XLS57990.1]; HN51_009360 [XLS59605.1]
GT66 (15): HN51_003500 [XLS53745.1]; HN51_036748 (fragment) [XLS86582.1]; HN51_061524 (fragment) [XLS77299.1]; HN51_008320 [XLS58565.1]; HN873_016153 [XLT94491.1]; HN873_035106 (fragment) [XLT42502.1]; HN51_071293 [XLS95285.1]; HN873_053149 [XLT60545.1]; HN873_046594 [XLT53990.1]; HN873_064436 (fragment) [XLT33144.1]; HN873_044499 (fragment) [XLT51895.1]; HN873_011166 [XLT89491.1]; HN51_036144 (fragment) [XLS85978.1]; HN873_014587 (fragment) [XLT92925.1]; HN51_064605 [XLS88597.1]
GT75 (27): HN873_033858 [XLT77584.1]; HN51_069828 [XLS93820.1]; HN873_049411 [XLT56807.1]; HN873_015841 [XLT94179.1]; HN51_005925 [XLS56170.1]; HN51_022294 (fragment) [XLS47936.1]; HN51_047790 [XLS81959.1]; HN873_039719 [XLT47115.1]; HN51_006366 [XLS56611.1]; HN51_032642 [XLS75777.1]; HN51_060183 [XLT14493.1]; HN873_004928 [XLT83175.1]; HN51_032934 [XLS76069.1]; HN51_067403 [XLS91395.1]; HN51_063100 [XLS78875.1]; HN51_067893 [XLS91885.1]; HN873_072117 [XLT40825.1]; HN873_013707 [XLT92032.1]; HN51_008011 [XLS58256.1]; HN873_036718 [XLT44114.1]; HN873_033569 [XLT77295.1]; HN873_072430 [XLT41138.1]; HN51_022295 [XLS47937.1]; HN873_014196 [XLT92521.1]; HN51_059875 [XLT14185.1]; HN873_000989 (fragment) [XLT79236.1]; HN873_049942 [XLT57338.1]
GT76 (4): HN873_047994 [XLT55390.1]; HN873_012454 [XLT90779.1]; HN51_065958 [XLS89950.1]; HN51_004759 [XLS55004.1]
GT77 (59): HN51_009027 [XLS59272.1]; HN51_029541 [XLS72676.1]; HN873_059499 [XLT28207.1]; HN873_058557 (fragment) [XLT27265.1]; HN51_070466 [XLS94458.1]; HN873_052324 [XLT59720.1]; HN873_066048 [XLT34756.1]; HN873_034423 [XLT78149.1]; HN51_033490 [XLS76625.1]; HN873_000952 [XLT79199.1]; HN873_045305 [XLT52701.1]; HN873_028297 [XLT71871.1]; HN873_016870 [XLT95208.1]; HN51_065529 (fragment) [XLS89521.1]; HN51_013537 [XLS52860.1]; HN873_016867 [XLT95205.1]; HN873_052329 [XLT59725.1]; HN51_028023 (fragment) [XLS71158.1]; HN51_016692 [XLS62464.1]; HN873_052325 [XLT59721.1]; HN873_001020 [XLT79267.1]; HN873_069392 [XLT38100.1]; HN51_041482 [XLS98747.1]; HN873_052328 [XLT59724.1]; HN51_049828 (fragment) [XLT00477.1]; HN873_024063 [XLT67624.1]; HN873_035476 [XLT42872.1]; HN873_016869 [XLT95207.1]; HN51_061905 [XLS77680.1]; HN51_053898 [XLT08105.1]; HN51_060759 [XLT15069.1]; HN873_019736 [XLT63212.1]; HN51_056630 [XLT10837.1]; HN873_016868 [XLT95206.1]; HN51_070465 [XLS94457.1]; HN51_000995 [XLS44130.1]; HN51_050743 [XLT01392.1]; HN873_056687 [XLT25395.1]; HN51_027282 [XLS70417.1]; HN873_068826 [XLT37534.1]; HN873_032221 (fragment) [XLT75947.1]; HN51_057191 [XLT11501.1]; HN51_037545 [XLS87379.1]; HN873_057697 [XLT26405.1]; HN873_030612 [XLT74186.1]; HN873_042000 [XLT49396.1]; HN51_026121 [XLS66147.1]; HN51_045922 (fragment) [XLT07173.1]; HN51_009029 [XLS59274.1]; HN51_070470 [XLS94462.1]; HN51_000927 [XLS44062.1]; HN873_006661 [XLT84908.1]; HN51_070469 [XLS94461.1]; HN873_065127 (fragment) [XLT33835.1]; HN51_031163 (fragment) [XLS74298.1]; HN873_073020 [XLT41728.1]; HN873_042635 (fragment) [XLT50031.1]; HN873_010027 [XLT88274.1]; HN51_009026 [XLS59271.1]